Osmoregulated periplasmic glucan (OPG) biosynthesis in Vreelandella subterranea

Class: Glycan metabolism. Proteins placed by automatic annotation (unreviewed entries).

Other members. Genes: SAMN04487958_11431 (A0A1H9WDP2)
